MapMan bin: Polyamine metabolism > putrescine biosynthesis > plastidial/nuclear pathway
Species: Medicago truncatula
Database: MapMan bin assignment (PLAZA 5.0)
Identifier: 8.1.1
Parent bin: Polyamine metabolism > putrescine biosynthesis
Child terms with annotated genes: Polyamine metabolism > putrescine biosynthesis > plastidial/nuclear pathway > arginine decarboxylase (1); Polyamine metabolism > putrescine biosynthesis > plastidial/nuclear pathway > agmatine iminohydrolase (2); Polyamine metabolism > putrescine biosynthesis > plastidial/nuclear pathway > N-carbamoylputrescine amidohydrolase (1)

Polyamine metabolism > putrescine biosynthesis > plastidial/nuclear pathway > arginine decarboxylase (1):
Medtr4g072020

Polyamine metabolism > putrescine biosynthesis > plastidial/nuclear pathway > agmatine iminohydrolase (2):
Medtr4g110140 Medtr4g112810

Polyamine metabolism > putrescine biosynthesis > plastidial/nuclear pathway > N-carbamoylputrescine amidohydrolase (1):
Medtr2g086600
